L-homocysteine biosynthesis in Methylobacterium durans

Class: Amino-acid biosynthesis. Proteins placed by automatic annotation (unreviewed entries).

Sub-pathway: L-homocysteine from S-adenosyl-L-homocysteine
Step 1 of 1: adenosylhomocysteinase (EC 3.13.2.1). Genes: ahcY (DK389_12140, A0A2U8W671)
  S-adenosyl-L-homocysteine + H2O = L-homocysteine + adenosine [RHEA:21708]
